CTP biosynthesis via de novo pathway in Lichtheimia corymbifera JMRC:FSU:9682

Class: Pyrimidine metabolism. Proteins placed by automatic annotation (unreviewed entries).

Sub-pathway: CTP from UDP
Step 2 of 2: CTP synthase (glutamine hydrolyzing) (EC 6.3.4.2). Genes: LCOR_00845.1 (A0A068RGJ4), LCOR_02687.1 (A0A068RM41), LCOR_03891.1 (A0A068RS23)
  UTP + L-glutamine + ATP + H2O = CTP + L-glutamate + ADP + phosphate + 2 H(+) [RHEA:26426]
